Aspartate biosynthesis I

Organism: Triticum urartu
Source: Plant Reactome R-TUR-1119281; GO: L-aspartate biosynthetic process (GO:0006532)

Inferred computationally, by protein orthology, from the curated rice pathway; names of forms and residue numbers follow that pathway's proteins.

Parent pathway: Amino acid biosynthesis

Steps:

Step 1. Aspartate aminotransferase
Reaction: L-Glu + OA → L-Asp + 2OG
Compartment: cytosol
Catalyst: aspartate transaminase, L-aspartate:2-oxoglutarate transaminase activity (EC 2.6.1.1)
Where:
  L-Glu = L-glutamate(1-)
  OA = oxaloacetate(2-)
  L-Asp = L-aspartate(1-)
  2OG = 2-oxoglutarate(2-)
  aspartate transaminase = any of ASP5, TuG1812G0700003852.01, AAT
Follows, from another pathway: Asparaginase (in Asparagine degradation I)
Leads on, in another pathway, to: Formation of L-Asn catalyzed by asparagine synthase (in Asparagine biosynthesis)

Participating genes (3): AAT, ASP5, TuG1812G0700003852.01